Protein modification > phosphorylation > TKL protein kinase superfamily > receptor-like protein kinase (RLCK-VI)
Oryza sativa Kitaake, MapMan bin assignment (PLAZA 5.0)

Identifier: 18.4.1.36
Parent bin: Protein modification > phosphorylation > TKL protein kinase superfamily

Genes assigned to this bin (9):
OsKitaake03g106300, OsKitaake03g408000, OsKitaake04g290600, OsKitaake06g243800, OsKitaake06g263800, OsKitaake08g085200, OsKitaake11g061900, OsKitaake12g056700, OsKitaake12g057400
